A KEGG organism pathway
Organism: Tritonibacter scottomollicae (Prokaryotes > Bacteria > Alphaproteobacteria > Tritonibacter)
The steps and any description are KEGG's general ones. This genome's genes are matched to them by orthology.

Interactions and regulation (reference wiring, genes placed by orthology):
  Key: -> activation, -| inhibition, => induced expression, =| repressed expression, --- binding, -+- dissociation, ..> indirect effect, -/- lost interaction, ... state change.
  R1T40_15410 [ompU] -> beta-Lactam antibiotics
  beta-Lactam antibiotics -| R1T40_03855 [mrcA]; mrdA; R1T40_02175 [ftsI]; the complex of R1T40_19490 [acrB] + R1T40_19495 [acrA] + R1T40_09020 [tolC]
  beta-Lactam antibiotics -> R1T40_11645 [oppA] group (R1T40_11645 [oppA], R1T40_11650 [oppB], R1T40_11655 [oppC], R1T40_11660 [oppD], R1T40_11665 [oppF]) (indirect effect)
  R1T40_11645 [oppA] group -> R1T40_04060 [nagZ] (indirect effect)
  R1T40_04060 [nagZ] -| R1T40_11610 [blaI] (indirect effect)

Genes:
  R1T40_15410: porin [K08720]
  R1T40_04060: glycoside hydrolase family 3 N-terminal domain-containing protein [K01207; EC 3.2.1.52]
  R1T40_11645: peptide ABC transporter substrate-binding protein [K15580]
  R1T40_11650: ABC transporter permease subunit [K15581]
  R1T40_11655: ABC transporter permease subunit [K15582]
  R1T40_11660: ATP-binding cassette domain-containing protein [K15583]
  R1T40_11665: ATP-binding cassette domain-containing protein [K10823]
  R1T40_11610: BlaI/MecI/CopY family transcriptional regulator [K02171]
  R1T40_19495: efflux RND transporter periplasmic adaptor subunit [K03585]
  R1T40_19490: efflux RND transporter permease subunit [K18138]
  R1T40_00530: HAMP domain-containing sensor histidine kinase [K18143; EC 2.7.13.3]
  R1T40_00525: response regulator [K18144]
  R1T40_09020: TolC family outer membrane protein [K12340]
  R1T40_03855: PBP1A family penicillin-binding protein [K05366; EC 2.4.99.28, 3.4.16.4]
  mrdA (R1T40_20445): penicillin-binding protein 2 [K05515; EC 3.4.16.4]
  R1T40_02175: penicillin-binding protein 2 [K03587; EC 3.4.16.4]

This pathway is beta-Lactam resistance - Tritonibacter scottomollicae.
KEGG pathway tsco01501
Class: Human Diseases > Drug resistance: antimicrobial
